Glycerol degradation via glycerol kinase pathway in Acetomicrobium hydrogeniformans ATCC BAA-1850

Class: Polyol metabolism. Proteins placed by automatic annotation (unreviewed entries).

Sub-pathway: sn-glycerol 3-phosphate from glycerol
Step 1 of 1: glycerol kinase (EC 2.7.1.30). Genes: glpK (HMPREF1705_04152, A0A0T5XAX6)
  glycerol + ATP = sn-glycerol 3-phosphate + ADP + H(+) [RHEA:21644]
